Glutathione metabolism in Pachycephala philippinensis

Class: Sulfur metabolism. Proteins placed by automatic annotation (unreviewed entries).

Member: gamma-glutamyltransferase (EC 2.3.2.2); glutathione gamma-glutamate hydrolase (EC 3.4.19.13). Genes: Ggt7 (PACPHI_R04846, A0A7K9PZL5)
  an N-terminal (5-L-glutamyl)-[peptide] + an alpha-amino acid = 5-L-glutamyl amino acid + an N-terminal L-alpha-aminoacyl-[peptide] [RHEA:23904]
  glutathione + H2O = L-cysteinylglycine + L-glutamate [RHEA:28807]
  an S-substituted glutathione + H2O = an S-substituted L-cysteinylglycine + L-glutamate [RHEA:59468]
Member: glutathione gamma-glutamate hydrolase (EC 3.4.19.13); gamma-glutamyltransferase (EC 2.3.2.2). Genes: Ggt1 (PACPHI_R01434, A0A7K9PPI5)
  glutathione + H2O = L-cysteinylglycine + L-glutamate [RHEA:28807]
  an N-terminal (5-L-glutamyl)-[peptide] + an alpha-amino acid = 5-L-glutamyl amino acid + an N-terminal L-alpha-aminoacyl-[peptide] [RHEA:23904]
  an S-substituted glutathione + H2O = an S-substituted L-cysteinylglycine + L-glutamate [RHEA:59468]
Member: glutathione gamma-glutamate hydrolase (EC 3.4.19.13); gamma-glutamyltransferase (EC 2.3.2.2); leukotriene-C4 hydrolase (EC 3.4.19.14). Genes: Ggt5 (PACPHI_R11730, A0A7K9PPU8)
  glutathione + H2O = L-cysteinylglycine + L-glutamate [RHEA:28807]
  an S-substituted glutathione + H2O = an S-substituted L-cysteinylglycine + L-glutamate [RHEA:59468]
  an N-terminal (5-L-glutamyl)-[peptide] + an alpha-amino acid = 5-L-glutamyl amino acid + an N-terminal L-alpha-aminoacyl-[peptide] [RHEA:23904]
  leukotriene C4 + H2O = leukotriene D4 + L-glutamate [RHEA:31563]
  S-[(2E,6E,10E)-geranylgeranyl]-L-glutathione + H2O = S-[(2E,6E,10E)-geranylgeranyl]-L-cysteinylglycine + L-glutamate [RHEA:65120]
